Pathway: Nicotinate and nicotinamide metabolism - Salinivibrio kushneri
KEGG pathway sks00760
Organism: Salinivibrio kushneri (Prokaryotes > Bacteria > other Gammaproteobacteria > Salinivibrio)
Derived from the reference map by orthology, which does not show that the pathway is active here.
Class: Metabolism > Metabolism of cofactors and vitamins

[NAD biosynthesis, aspartate => quinolinate => NAD (module M00115, complete in this genome)]
1) L-Aspartate => Iminoaspartate. L-Aspartate + Oxygen <=> Iminoaspartate + Hydrogen peroxide (R00481, EC 1.4.3.16). Catalysed by L-aspartate oxidase: nadB (FCN78_02700).
2) Iminoaspartate => Quinolinate. Quinolinate + 2 H2O + Orthophosphate <=> Iminoaspartate + Glycerone phosphate (R04292, EC 2.5.1.72). Catalysed by quinolinate synthase: nadA (FCN78_08765).
3) Quinolinate => Nicotinate D-ribonucleotide. Nicotinate D-ribonucleotide + Diphosphate + CO2 <=> Quinolinate + 5-Phospho-alpha-D-ribose 1-diphosphate (R03348, EC 2.4.2.19). Catalysed by nicotinate-nucleotide pyrophosphorylase (carboxylating): nadC (FCN78_02200).
4) Nicotinate D-ribonucleotide <=> Deamino-NAD+. ATP + Nicotinate D-ribonucleotide <=> Diphosphate + Deamino-NAD+ (R03005, EC 2.7.7.18). Catalysed by nicotinate-nucleotide adenylyltransferase: FCN78_13395.
5) Deamino-NAD+ => NAD+. ATP + Deamino-NAD+ + Ammonia <=> AMP + Diphosphate + NAD+ (R00189, EC 6.3.1.5). Catalysed by NAD+ synthase: nadE (FCN78_13390).

[Further reactions]
- Succinate semialdehyde => Succinate. Succinate semialdehyde + NAD+ + H2O <=> Succinate + NADH + H+ (R00713, EC 1.2.1.16). Catalysed by succinate-semialdehyde dehydrogenase / glutarate-semialdehyde dehydrogenase: FCN78_07470.
- Succinate semialdehyde => Succinate. Succinate semialdehyde + NADP+ + H2O <=> Succinate + NADPH + H+ (R00714, EC 1.2.1.16, 1.2.1.79). Catalysed by succinate-semialdehyde dehydrogenase / glutarate-semialdehyde dehydrogenase: FCN78_07470.
- Nicotinate D-ribonucleotide <=> Nicotinate. Nicotinate D-ribonucleotide + Diphosphate + ADP + Orthophosphate <=> Nicotinate + 5-Phospho-alpha-D-ribose 1-diphosphate + ATP + H2O + H+ (R01724, EC 6.3.4.21). Catalysed by nicotinate phosphoribosyltransferase: pncB (FCN78_06745).
- Nicotinate D-ribonucleotide => Nicotinate D-ribonucleoside. Nicotinate D-ribonucleotide + H2O <=> Nicotinate D-ribonucleoside + Orthophosphate (R03346, EC 3.1.3.5). Catalysed by 5'-nucleotidase: FCN78_13335; 5'/3'-nucleotidase: surE (FCN78_02810); 5'-nucleotidase / UDP-sugar diphosphatase: FCN78_03980.
- Nicotinate D-ribonucleoside <=> Nicotinate. Nicotinate D-ribonucleoside + Orthophosphate <=> Nicotinate + alpha-D-Ribose 1-phosphate + H+ (R02295, EC 2.4.2.1). Catalysed by purine-nucleoside phosphorylase: deoD (FCN78_14705).
- Deamino-NAD+ => Nicotinate D-ribonucleotide. Deamino-NAD+ + H2O <=> AMP + Nicotinate D-ribonucleotide (R03004, EC 3.6.1.22, 3.6.1.9). Catalysed by NAD+ diphosphatase: nudC (FCN78_12255); nucleoside triphosphate diphosphatase: mazG (FCN78_02775).
- Nicotinamide => Nicotinate. Nicotinamide + H2O <=> Nicotinate + Ammonia (R01268, EC 3.5.1.19). Catalysed by nicotinamidase/pyrazinamidase: FCN78_12355.
- NAD+ => Nicotinamide D-ribonucleotide. NAD+ + H2O <=> AMP + Nicotinamide D-ribonucleotide (R00103, EC 3.6.1.22, 3.6.1.9). Catalysed by NAD+ diphosphatase: nudC; nucleoside triphosphate diphosphatase: mazG.
- Nicotinamide D-ribonucleotide <=> NAD+. ATP + Nicotinamide D-ribonucleotide <=> Diphosphate + NAD+ (R00137, EC 2.7.7.18). Catalysed by nicotinate-nucleotide adenylyltransferase: FCN78_13395.
- NAD+ => NADP+. ATP + NAD+ <=> ADP + NADP+ (R00104, EC 2.7.1.23). Catalysed by NAD+ kinase: nadK (FCN78_10370).
- NAD+ <=> NADP+. NADPH + NAD+ <=> NADP+ + NADH (R00112, EC 1.6.1.1). Catalysed by NAD(P) transhydrogenase: FCN78_12410.
- NAD+ => Nicotinamide. NAD+ + Histone N6-acetyl-L-lysine + H2O <=> Nicotinamide + Histone-L-lysine + O-Acetyl-ADP-ribose + H+ (R10633, EC 2.3.1.286). Catalysed by NAD-dependent protein deacetylase/lipoamidase: cobB (FCN78_06575).
- NAD+ => Nicotinamide. NAD+ + Protein N6-acetyl-L-lysine + H2O <=> Nicotinamide + Protein lysine + O-Acetyl-ADP-ribose + H+ (R10634, EC 2.3.1.286). Catalysed by NAD-dependent protein deacetylase/lipoamidase: cobB.
- NAD+ <=> NADP+. NADPH + NAD+ + H+ <=> NADP+ + NADH + H+ (R13176, EC 7.1.1.1). Catalysed by proton-translocating NAD(P)+ transhydrogenase subunit alpha: FCN78_13350; proton-translocating NAD(P)+ transhydrogenase subunit beta: pntB (FCN78_13355).
- Nicotinamide D-ribonucleotide => Nicotinate D-ribonucleotide. Nicotinamide D-ribonucleotide + H2O <=> Nicotinate D-ribonucleotide + Ammonia (R02322, EC 3.5.1.42). Catalysed by nicotinamide-nucleotide amidase: FCN78_02835.
- Nicotinamide D-ribonucleotide => Nicotinamide-beta-riboside. Nicotinamide D-ribonucleotide + H2O <=> Nicotinamide-beta-riboside + Orthophosphate (R02323, EC 3.1.3.5). Catalysed by 5'-nucleotidase: FCN78_13335; 5'/3'-nucleotidase: surE; 5'-nucleotidase / UDP-sugar diphosphatase: FCN78_03980.
- Nicotinamide-beta-riboside <=> Nicotinamide. Nicotinamide-beta-riboside + Orthophosphate <=> Nicotinamide + alpha-D-Ribose 1-phosphate (R02294, EC 2.4.2.1). Catalysed by purine-nucleoside phosphorylase: deoD.

[Modules complete in this genome]
- NAD biosynthesis, aspartate => quinolinate => NAD (M00115)
